# Solute transport > primary active transport > V-type ATPase complex > peripheral V1 subcomplex > subunit F

Organism: Dioscorea dumetorum
Source: MapMan bin assignment (PLAZA 5.0)

Genes assigned to this bin (1):
- DDU689G0233

Identifier: 24.1.1.2.6
Parent bin: Solute transport > primary active transport > V-type ATPase complex > peripheral V1 subcomplex
